Styrene degradation - Sphingomonas xanthus
KEGG pathway sxa00643
Organism: Sphingomonas xanthus (Prokaryotes > Bacteria > Alphaproteobacteria > Sphingomonas)
Derived from the reference map by orthology, which does not show that the pathway is active here.
Class: Metabolism > Xenobiotics biodegradation and metabolism

Reactions:
Homogentisate => 4-Maleylacetoacetate. Homogentisate + Oxygen <=> 4-Maleylacetoacetate (R02519, EC 1.13.11.5). Catalysed by homogentisate 1,2-dioxygenase: FMM02_07325.
4-Maleylacetoacetate <=> 4-Fumarylacetoacetate (R03181, EC 5.2.1.2). Catalysed by maleylacetoacetate isomerase: maiA (FMM02_07160).
4-Fumarylacetoacetate => Fumarate + Acetoacetate. Acetoacetate + Fumarate <=> 4-Fumarylacetoacetate + H2O (R01364, EC 3.7.1.2). Catalysed by fumarylacetoacetase: fahA (FMM02_07320).
